A KEGG organism pathway
Organism: Magallana angulata (Portugese oyster) (Eukaryotes > Animals > other Protostomes > Mollusks)
Genes are placed on KEGG's reference pathway by orthology. The organism may not use every step.

Genes:
- 128164506: mismatch repair endonuclease PMS2-like [K10858]
- 128162821: DNA mismatch repair protein Mlh1-like [K08734]
- 128191475: DNA mismatch repair protein Msh6-like [K08737]
- 128189691: DNA mismatch repair protein Msh2-like [K08735]
- 128176400: DNA mismatch repair protein Msh3-like [K08736]
- 128180049: replication factor C subunit 1-like isoform X1 [K10754]
- 128180163: replication factor C subunit 4-like [K10755]
- 128188708: replication factor C subunit 2-like isoform X1 [K10755]
- 128191509: replication factor C subunit 3-like [K10756]
- 128186805: replication factor C subunit 5-like [K10756]
- 128165869: proliferating cell nuclear antigen-like [K04802]
- 128175688: exonuclease 1-like [K10746; EC 3.1.-.-]
- 128187825: replication protein A 70 kDa DNA-binding subunit-like [K07466]
- 128168076: replication protein A 32 kDa subunit-A-like [K10739]
- 128192303: replication protein A 14 kDa subunit-like [K10740]
- 128158956: DNA polymerase delta catalytic subunit-like [K02327; EC 2.7.7.7]
- 128178602: DNA polymerase delta subunit 2-like [K02328]
- 128181147: DNA polymerase delta subunit 3-like isoform X1 [K03504]
- 128166849: DNA ligase 1-like [K10747; EC 6.5.1.1, 6.5.1.6, 6.5.1.7]

Name of this pathway: Mismatch repair - Magallana angulata (Portugese oyster)
KEGG pathway canu03430
Class: Genetic Information Processing > Replication and repair

DNA mismatch repair (MMR) is a highly conserved biological pathway that plays a key role in maintaining genomic stability. MMR corrects DNA mismatches generated during DNA replication, thereby preventing mutations from becoming permanent in dividing cells. MMR also suppresses homologous recombination and was recently shown to play a role in DNA damage signaling. Defects in MMR are associated with genome-wide instability, predisposition to certain types of cancer including HNPCC, resistance to certain chemotherapeutic agents, and abnormalities in meiosis and sterility in mammalian systems. The Escherichia coli MMR pathway has been extensively studied and is well characterized. In E. coli, the mismatch-activated MutS-MutL-ATP complex licenses MutH to incise the nearest unmethylated GATC sequence. UvrD and an exonuclease generate a gap. This gap is filled by pol III and DNA ligase. The GATC sites are then methylated by Dam. Several human MMR proteins have been identified based on their homology to E. coli MMR proteins. These include human homologs of MutS and MutL. Although E. coli MutS and MutL proteins are homodimers, human MutS and MutL homologs are heterodimers. The role of hemimethylated dGATC sites as a signal for strand discrimination is not conserved from E. coli to human. Human MMR is presumed to be nick-directed in vivo, and is thought to discriminate daughter and template strands using a strand-specific nick.
